CoA synthesis in Actinomyces hongkongensis HKU8
Subsystem of AGORA2 Actinomyces hongkongensis HKU8, a genome-scale metabolic model of Actinomyces hongkongensis HKU8, version 2.01. It holds 9 reactions and 5 genes.

reaction | equation | compartment | EC | gene rule | PMID
ACPS1: acyl-carrier protein synthase | apoprotein + CoA -> acyl carrier protein + H+ + adenosine 3,5-bismonophosphate(4-) | cytosol | 2.7.8.7 | - | -
DPRr: 2 dehydropantoate 2 reductase | 2-Dehydropantoate + H+ + NADPH <-> NADP+ + (R)-Pantoate | cytosol | 1.1.1.169 | BH719_RS02270 | -
PANTS: pantothenate synthase | beta-alanine + ATP + (R)-Pantoate -> AMP + H+ + (R)-Pantothenate + Diphosphate | cytosol | 6.3.2.1 | BH719_RS05000 | -
PNTK: Pantothenate Kinase | ATP + (R)-Pantothenate -> D-4-Phosphopantothenate + ADP + H+ | cytosol | 2.7.1.33 | BH719_RS04340 | -
PPNCL3: Phosphopantothenate-Cysteine Ligase | D-4-Phosphopantothenate + ATP + L-cysteine -> N-((R)-4-Phosphopantothenoyl)-L-cysteine + AMP + H+ + Diphosphate | cytosol | 6.3.2.-, 6.3.2.5 | BH719_RS00535 | -
PPCDC: Phosphopantothenoylcysteine Decarboxylase | N-((R)-4-Phosphopantothenoyl)-L-cysteine + H+ -> CO2 + Pantetheine 4-phosphate | cytosol | 4.1.1.36 | BH719_RS00535 and BH719_RS00535 | -
PTPAT: Phosphopantetheine Adenylyltransferase (Ec 2.7.7.3) | ATP + H+ + Pantetheine 4-phosphate -> Dephospho-CoA + Diphosphate | cytosol | - | BH719_RS01770 | -
DPCOAK: Dephospho Coenzyme A Kinase | ATP + Dephospho-CoA -> ADP + CoA + H+ | cytosol | 2.7.1.24 | - | -
r0671: (R)-4-Phosphopantothenate:L-Cysteine Ligase Ec:6.3.2.5 | D-4-Phosphopantothenate + CTP + L-cysteine -> N-((R)-4-Phosphopantothenoyl)-L-cysteine + CMP + H+ + Diphosphate | cytosol | 6.3.2.5 | BH719_RS00535 | -

Genes: BH719_RS02270, BH719_RS05000, BH719_RS04340, BH719_RS00535, BH719_RS01770